L-histidine biosynthesis in Draconibacterium sediminis

Class: Amino-acid biosynthesis. Proteins placed by automatic annotation (unreviewed entries).

Sub-pathway: L-histidine from 5-phospho-alpha-D-ribose 1-diphosphate
Step 1 of 9: ATP phosphoribosyltransferase (EC 2.4.2.17). Genes: hisG (LH29_22045, A0A0D8J614)
  1-(5-phospho-beta-D-ribosyl)-ATP + diphosphate = 5-phospho-alpha-D-ribose 1-diphosphate + ATP [RHEA:18473]
Step 3 of 9: phosphoribosyl-AMP cyclohydrolase (EC 3.5.4.19); phosphoribosyl-ATP diphosphatase (EC 3.6.1.31). Genes: hisI (LH29_03900, A0A0D8JFK4)
  1-(5-phospho-beta-D-ribosyl)-5'-AMP + H2O = 1-(5-phospho-beta-D-ribosyl)-5-[(5-phospho-beta-D-ribosylamino)methylideneamino]imidazole-4-carboxamide [RHEA:20049]
  1-(5-phospho-beta-D-ribosyl)-ATP + H2O = 1-(5-phospho-beta-D-ribosyl)-5'-AMP + diphosphate + H(+) [RHEA:22828]
Step 4 of 9: 1-(5-phosphoribosyl)-5-[(5-phosphoribosylamino)methylideneamino]imidazole-4-carboxamide isomerase (EC 5.3.1.16). Genes: hisA (LH29_03910, A0A0D8JCA7)
  1-(5-phospho-beta-D-ribosyl)-5-[(5-phospho-beta-D-ribosylamino)methylideneamino]imidazole-4-carboxamide = 5-[(5-phospho-1-deoxy-D-ribulos-1-ylimino)methylamino]-1-(5-phospho-beta-D-ribosyl)imidazole-4-carboxamide [RHEA:15469]
Step 5 of 9: imidazole glycerol-phosphate synthase (EC 4.3.2.10). Genes: hisF (LH29_03905, A0A0D8JD27)
  5-[(5-phospho-1-deoxy-D-ribulos-1-ylimino)methylamino]-1-(5-phospho-beta-D-ribosyl)imidazole-4-carboxamide + L-glutamine = D-erythro-1-(imidazol-4-yl)glycerol 3-phosphate + 5-amino-1-(5-phospho-beta-D-ribosyl)imidazole-4-carboxamide + L-glutamate + H(+) [RHEA:24793]
Step 5 of 9: imidazole glycerol-phosphate synthase (EC 4.3.2.10); glutaminase (EC 3.5.1.2). Genes: hisH (LH29_22085, A0A0D8J5E7)
  5-[(5-phospho-1-deoxy-D-ribulos-1-ylimino)methylamino]-1-(5-phospho-beta-D-ribosyl)imidazole-4-carboxamide + L-glutamine = D-erythro-1-(imidazol-4-yl)glycerol 3-phosphate + 5-amino-1-(5-phospho-beta-D-ribosyl)imidazole-4-carboxamide + L-glutamate + H(+) [RHEA:24793]
  L-glutamine + H2O = L-glutamate + NH4(+) [RHEA:15889]
Step 6 of 9: imidazoleglycerol-phosphate dehydratase (EC 4.2.1.19); histidinol-phosphatase (EC 3.1.3.15). Genes: hisB (LH29_22065, A0A0D8J4T9)
  D-erythro-1-(imidazol-4-yl)glycerol 3-phosphate = 3-(imidazol-4-yl)-2-oxopropyl phosphate + H2O [RHEA:11040]
  L-histidinol phosphate + H2O = L-histidinol + phosphate [RHEA:14465]
Step 7 of 9: histidinol-phosphate transaminase (EC 2.6.1.9). Genes: hisC (LH29_22060, A0A0D8J5E2)
  L-histidinol phosphate + 2-oxoglutarate = 3-(imidazol-4-yl)-2-oxopropyl phosphate + L-glutamate [RHEA:23744]
Step 9 of 9: histidinol dehydrogenase (EC 1.1.1.23). Genes: hisD (LH29_22055, A0A0D8J856)
  L-histidinol + 2 NAD(+) + H2O = L-histidine + 2 NADH + 3 H(+) [RHEA:20641]
